A KEGG organism pathway
Organism: Rhodopseudomonas palustris BisB18 (Prokaryotes > Bacteria > Alphaproteobacteria > Rhodopseudomonas)
Projected from a reference pathway through KEGG orthologs, so not all of it need apply to this organism.

## Reaction sequence 1
1. L-Glutamate => N-Acetyl-L-glutamate. Acetyl-CoA + L-Glutamate <=> CoA + N-Acetyl-L-glutamate (R00259, EC 2.3.1.1). Catalysed by glutamate N-acetyltransferase / amino-acid N-acetyltransferase: RPC_0524.
2. N-Acetyl-L-glutamate => N-Acetyl-L-glutamate 5-phosphate. ATP + N-Acetyl-L-glutamate <=> ADP + N-Acetyl-L-glutamate 5-phosphate (R02649, EC 2.7.2.8). Catalysed by acetylglutamate kinase: RPC_0814.
3. N-Acetyl-L-glutamate 5-phosphate => N-Acetyl-L-glutamate 5-semialdehyde. N-Acetyl-L-glutamate 5-semialdehyde + Orthophosphate + NADP+ <=> N-Acetyl-L-glutamate 5-phosphate + NADPH + H+ (R03443, EC 1.2.1.38). Catalysed by N-acetyl-gamma-glutamyl-phosphate reductase: RPC_2823.
4. N-Acetyl-L-glutamate 5-semialdehyde => N-Acetylornithine. N-Acetylornithine + 2-Oxoglutarate <=> N-Acetyl-L-glutamate 5-semialdehyde + L-Glutamate (R02283, EC 2.6.1.11). Catalysed by acetylornithine/N-succinyldiaminopimelate aminotransferase: RPC_4916.
5. N-Acetylornithine => L-Ornithine. N-Acetylornithine + H2O <=> Acetate + L-Ornithine (R00669, EC 3.5.1.16). Catalysed by acetylornithine deacetylase: RPC_2352, RPC_3492. Alternatively: N-Acetylornithine + L-Glutamate <=> L-Ornithine + N-Acetyl-L-glutamate (R02282, EC 2.3.1.35). Catalysed by glutamate N-acetyltransferase / amino-acid N-acetyltransferase: RPC_0524.

## Reaction sequence 2
1. Carbamoyl phosphate + L-Ornithine => L-Citrulline. Carbamoyl phosphate + L-Ornithine <=> Orthophosphate + L-Citrulline (R01398, EC 2.1.3.3). Catalysed by ornithine carbamoyltransferase: RPC_4915.
2. L-Citrulline + L-Aspartate => N-(L-Arginino)succinate. ATP + L-Citrulline + L-Aspartate <=> AMP + Diphosphate + N-(L-Arginino)succinate (R01954, EC 6.3.4.5). Catalysed by argininosuccinate synthase: RPC_0031.
3. N-(L-Arginino)succinate => L-Arginine + Fumarate. N-(L-Arginino)succinate <=> Fumarate + L-Arginine (R01086, EC 4.3.2.1). Catalysed by argininosuccinate lyase: RPC_4875.

## Reaction sequence 3 (genes listed for only part of it)
1. Ammonia => L-Glutamine. ATP + L-Glutamate + Ammonia <=> ADP + Orthophosphate + L-Glutamine (R00253, EC 6.3.1.2). Catalysed by glutamine synthetase: RPC_1539, RPC_2386.
2. L-Glutamine => Carbamoyl phosphate. 2 ATP + L-Glutamine + HCO3- + H2O <=> 2 ADP + Orthophosphate + L-Glutamate + Carbamoyl phosphate (R00575, EC 6.3.5.5). Catalysed by carbamoyl-phosphate synthase large subunit: RPC_3835; carbamoyl-phosphate synthase small subunit: RPC_0960.
3. Carbamoyl phosphate => L-Citrulline. Reaction R01398 (RPC_4915), as in step 1 of reaction sequence 2.
4. L-Citrulline => N-(L-Arginino)succinate. Reaction R01954 (RPC_0031), as in step 2 of reaction sequence 2.
5. N-(L-Arginino)succinate => L-Arginine. Reaction R01086 (RPC_4875), as in step 3 of reaction sequence 2.
6. L-Arginine => CO2 + Ammonia. Reaction R13308. No gene is listed for this step.

## Further reactions
N-Acetyl-L-citrulline => L-Citrulline. N-Acetyl-L-citrulline + H2O <=> Acetate + L-Citrulline (R09107, EC 3.5.1.16). Catalysed by acetylornithine deacetylase: RPC_2352, RPC_3492.
L-Arginine => L-Ornithine + Urea. L-Arginine + H2O <=> L-Ornithine + Urea (R00551, EC 3.5.3.1). Catalysed by arginase: RPC_2929.
L-Glutamine => Ammonia. L-Glutamine + H2O <=> L-Glutamate + Ammonia (R00256, EC 3.5.1.2, 6.3.5.5). Catalysed by glutaminase: RPC_1541; carbamoyl-phosphate synthase large subunit: RPC_3835; carbamoyl-phosphate synthase small subunit: RPC_0960; phosphoribosylformylglycinamidine synthase subunit PurQ / glutaminase: RPC_1587.
Urea <=> Urea-1-carboxylate. ATP + Urea + HCO3- <=> ADP + Orthophosphate + Urea-1-carboxylate (R00774, EC 6.3.4.6). Catalysed by urea/guanidine carboxylase: RPC_4531.
Urea-1-carboxylate => CO2. Urea-1-carboxylate + H2O <=> 2 CO2 + 2 Ammonia (R00005, EC 3.5.1.54). Catalysed by allophanate hydrolase: RPC_1134.
Urea => Ammonia + HCO3-. Urea + 2 H2O <=> HCO3- + 2 Ammonia (R13420, EC 3.5.1.5). Catalysed by urease subunit alpha: RPC_3692; urease subunit beta: RPC_3695; urease subunit gamma: RPC_3696.
2-Oxoglutarate => L-Glutamate. L-Aspartate + 2-Oxoglutarate <=> Oxaloacetate + L-Glutamate (R00355, EC 2.6.1.1). Catalysed by aspartate aminotransferase: RPC_4122.

## Compounds on the reference map, across all species
CO2; Ammonia; L-Glutamate; 2-Oxoglutarate; L-Aspartate; L-Arginine; L-Glutamine; L-Ornithine; Urea; Fumarate; Carbamoyl phosphate; HCO3-; L-Citrulline; N-Acetylornithine; N-Acetyl-L-glutamate; Urea-1-carboxylate; N-Acetyl-L-glutamate 5-semialdehyde; N-(L-Arginino)succinate; N-Acetyl-L-glutamate 5-phosphate; N-Acetyl-L-citrulline; LysW-L-glutamate; LysW-L-glutamyl 5-phosphate; LysW-L-glutamate 5-semialdehyde; LysW-L-ornithine

This pathway is Arginine biosynthesis - Rhodopseudomonas palustris BisB18.
KEGG pathway rpc00220
Class: Metabolism > Amino acid metabolism

## Modules complete in this genome
Ornithine biosynthesis, glutamate => ornithine (M00028)
Arginine biosynthesis, ornithine => arginine (M00844)

## Related pathways
Citrate cycle (TCA cycle); Pyrimidine metabolism; Alanine, aspartate and glutamate metabolism; Arginine and proline metabolism; D-Amino acid metabolism; Nitrogen metabolism
